# Bacterial secretion system - Streptomyces lavendulae subsp. lavendulae
KEGG pathway slx03070
Organism: Streptomyces lavendulae subsp. lavendulae (Prokaryotes > Bacteria > Actinomycetota > Streptomyces)
Genes are placed on KEGG's reference pathway by orthology. The organism may not use every step.
Class: Environmental Information Processing > Membrane transport

Gram-negative bacteria secrete a wide range of proteins whose functions include biogenesis of organelles, such as pilli and flagella, nutrient acquisition, virulence, and efflux of drugs and other toxins. Six distinct secretion systems have been shown to mediate protein export through the inner and outer membranes of Gram-negative bacteria. These pathways are highly conserved throughout the Gram-negative bacterial species. In Gram-positive bacteria, secreted proteins are commonly translocated across the single membrane by the Sec pathway or the two-arginine (Tat) pathway.

## Genes
  SLAV_29920: preprotein translocase subunit SecD [K03072]
  SLAV_29925: preprotein translocase subunit SecF [K03074]
  SLAV_16045: preprotein translocase subunit SecE [K03073]
  SLAV_27855: preprotein translocase subunit SecG [K03075]
  SLAV_15835: preprotein translocase subunit SecY [K03076]
  SLAV_29915: preprotein translocase subunit YajC [K03210]
  yidC (SLAV_19210): Membrane protein insertase YidC [K03217]
  SLAV_23620: membrane protein insertase [K03217]
  SLAV_23035: preprotein translocase subunit SecA [K03070; EC 7.4.2.8]
  ftsY (SLAV_11775): Signal recognition particle receptor FtsY [K03110]
  ffh (SLAV_11745): Signal recognition particle protein [K03106; EC 3.6.5.4]
  SLAV_20930: twin arginine translocase protein
  SLAV_29345: twin arginine translocase protein
  tatB (SLAV_13875): Sec-independent protein translocase protein TatB [K03117]
  tatC (SLAV_29350): Sec-independent protein translocase protein TatC [K03118]
